Myo-inositol degradation into D-glucuronate in Trichoderma longibrachiatum ATCC 18648

Class: Polyol metabolism. Proteins placed by automatic annotation (unreviewed entries).

Sub-pathway: D-glucuronate from myo-inositol
Step 1 of 1: inositol oxygenase (EC 1.13.99.1). Genes: M440DRAFT_1398332 (A0A2T4CBV9)
  myo-inositol + O2 = D-glucuronate + H2O + H(+) [RHEA:23696]
